Organism: Halomonas daqiaonensis. Proteins placed by automatic annotation (unreviewed entries).

Sub-pathway: pyridoxine 5'-phosphate from D-erythrose 4-phosphate
Step 2 of 5: 4-phosphoerythronate dehydrogenase (EC 1.1.1.290). Genes: pdxB (SAMN04488129_105136, A0A1H7KZF6)
  4-phospho-D-erythronate + NAD(+) = (R)-3-hydroxy-2-oxo-4-phosphooxybutanoate + NADH + H(+) [RHEA:18829]
Step 3 of 5: phosphoserine transaminase (EC 2.6.1.52). Genes: serC (SAMN04488129_101270, A0A1H7G334)
  4-(phosphooxy)-L-threonine + 2-oxoglutarate = (R)-3-hydroxy-2-oxo-4-phosphooxybutanoate + L-glutamate [RHEA:16573]
  O-phospho-L-serine + 2-oxoglutarate = 3-phosphooxypyruvate + L-glutamate [RHEA:14329]
Step 4 of 5: 4-hydroxythreonine-4-phosphate dehydrogenase (EC 1.1.1.262). Genes: pdxA (SAMN04488129_107170, A0A1H7N6Z5)
  4-(phosphooxy)-L-threonine + NAD(+) = 3-amino-2-oxopropyl phosphate + CO2 + NADH [RHEA:32275]
Step 5 of 5: pyridoxine 5'-phosphate synthase (EC 2.6.99.2). Genes: pdxJ (SAMN04488129_103186, A0A1H7IQ35)
  3-amino-2-oxopropyl phosphate + 1-deoxy-D-xylulose 5-phosphate = pyridoxine 5'-phosphate + phosphate + 2 H2O + H(+) [RHEA:15265]

Pathway: pyridoxine 5'-phosphate biosynthesis (cofactor biosynthesis) in Halomonas daqiaonensis.
